Phosphatidylethanolamine biosynthesis in Sporomusa termitida

Class: Phospholipid metabolism. Proteins placed by automatic annotation (unreviewed entries).

Sub-pathway: phosphatidylethanolamine from CDP-diacylglycerol
Step 2 of 2: phosphatidylserine decarboxylase (EC 4.1.1.65). Genes: psd (SPTER_19750, A0A517DTF7)
  a 1,2-diacyl-sn-glycero-3-phospho-L-serine + H(+) = a 1,2-diacyl-sn-glycero-3-phosphoethanolamine + CO2 [RHEA:20828]
